Organism: Thermoanaerobacterium aotearoense SCUT27. Proteins placed by automatic annotation (unreviewed entries).

Other members. Genes: efp (V518_0565, W9EB20)

Pathway: polypeptide chain elongation (protein biosynthesis) in Thermoanaerobacterium aotearoense SCUT27.
